Novobiocin biosynthesis - Methanobrevibacter smithii
KEGG pathway msi00401
Organism: Methanobrevibacter smithii (Prokaryotes > Archaea > Methanobacteriota > Methanobrevibacter)
Derived from the reference map by orthology, which does not show that the pathway is active here.
Class: Metabolism > Biosynthesis of other secondary metabolites

Reactions
L-Tyrosine <=> 3-(4-Hydroxyphenyl)pyruvate. L-Tyrosine + 2-Oxoglutarate <=> 3-(4-Hydroxyphenyl)pyruvate + L-Glutamate (R00734, EC 2.6.1.1, 2.6.1.9). Catalysed by aspartate aminotransferase: Msm_0788, Msm_0610; histidinol-phosphate aminotransferase: Msm_0653.
Prephenate => 3-(4-Hydroxyphenyl)pyruvate. Prephenate + NAD+ <=> 3-(4-Hydroxyphenyl)pyruvate + CO2 + NADH + H+ (R01728, EC 1.3.1.12). Catalysed by prephenate dehydrogenase: Msm_0641.
